Pathway: D-Amino acid metabolism - Intrasporangium calvum
KEGG pathway ica00470
Organism: Intrasporangium calvum (Prokaryotes > Bacteria > Actinomycetota > Intrasporangium)
Derived from the reference map by orthology, which does not show that the pathway is active here.
Only part of this genome's gene assignments is listed here.
Class: Metabolism > Metabolism of other amino acids

Hydroxyproline degradation, trans-4-hydroxy-L-proline => 2-oxoglutarate (module M00948, partly present):
(1) Hydroxyproline <=> cis-4-Hydroxy-D-proline. Reaction R03296.
(2) cis-4-Hydroxy-D-proline => 1-Pyrroline-4-hydroxy-2-carboxylate. cis-4-Hydroxy-D-proline + Acceptor <=> 1-Pyrroline-4-hydroxy-2-carboxylate + Reduced acceptor (R11428, EC 1.5.99.-). Catalysed by D-hydroxyproline dehydrogenase subunit alpha: Intca_3182.
(3) 1-Pyrroline-4-hydroxy-2-carboxylate => 2,5-Dioxopentanoate. 1-Pyrroline-4-hydroxy-2-carboxylate + H2O <=> 2,5-Dioxopentanoate + Ammonia (R02280, EC 3.5.4.22). Catalysed by 1-pyrroline-4-hydroxy-2-carboxylate deaminase: Intca_3181.
(4) 2,5-Dioxopentanoate => 2-Oxoglutarate. 2,5-Dioxopentanoate + NADP+ + H2O <=> 2-Oxoglutarate + NADPH + H+ (R00264, EC 1.2.1.26). Catalysed by 2,5-dioxopentanoate dehydrogenase: Intca_3185.

Further reactions:
- D-Arginine => 5-Guanidino-2-oxopentanoate. D-Arginine + Acceptor + H2O <=> 5-Guanidino-2-oxopentanoate + Ammonia + Reduced acceptor (R11018, EC 1.4.99.6). Catalysed by D-arginine dehydrogenase: Intca_0824.
- L-Alanine <=> D-Alanine (R00401, EC 5.1.1.1). Catalysed by alanine racemase: Intca_1004.
- D-Alanine => D-Alanyl-D-alanine. ATP + 2 D-Alanine <=> ADP + Orthophosphate + D-Alanyl-D-alanine (R01150, EC 6.3.2.4). Catalysed by D-alanine-D-alanine ligase: Intca_2323.
- D-Glutamate => UDP-N-acetylmuramoyl-L-alanyl-D-glutamate. ATP + UDP-N-acetylmuramoyl-L-alanine + D-Glutamate <=> ADP + Orthophosphate + UDP-N-acetylmuramoyl-L-alanyl-D-glutamate (R02783, EC 6.3.2.9). Catalysed by UDP-N-acetylmuramoylalanine--D-glutamate ligase: Intca_1517.
- L-Glutamate <=> D-Glutamate (R00260, EC 5.1.1.3). Catalysed by glutamate racemase: Intca_1308.
- D-Phenylalanine => Phenylpyruvate. D-Phenylalanine + H2O + Quinone <=> Phenylpyruvate + Ammonia + Hydroquinone (R01374, EC 1.4.5.1). Catalysed by D-amino-acid dehydrogenase: Intca_3218.
- L-Proline <=> D-Proline (R01255, EC 5.1.1.4). Catalysed by proline racemase: Intca_3174, Intca_3180.
- LL-2,6-Diaminoheptanedioate <=> meso-2,6-Diaminoheptanedioate (R02735, EC 5.1.1.7). Catalysed by diaminopimelate epimerase: Intca_2164.
- meso-2,6-Diaminoheptanedioate => L-Lysine. meso-2,6-Diaminoheptanedioate <=> L-Lysine + CO2 (R00451, EC 4.1.1.20). Catalysed by diaminopimelate decarboxylase: Intca_2454.
- D-Lysine <=> (2R,5S)-2,5-Diaminohexanoate (R02852, EC 5.4.3.3). Catalysed by beta-lysine 5,6-aminomutase alpha subunit: D-lysine (Intca_1791); beta-lysine 5,6-aminomutase beta subunit: beta-lysine (Intca_1792).
